Siroheme biosynthesis in Polaribacter reichenbachii

Class: Porphyrin-containing compound metabolism. Proteins placed by automatic annotation (unreviewed entries).

Sub-pathway: sirohydrochlorin from precorrin-2
Step 1 of 1: precorrin-2 dehydrogenase (EC 1.3.1.76). Genes: LPB301_00700 (A0A1B8U7P5)
  precorrin-2 + NAD(+) = sirohydrochlorin + NADH + 2 H(+) [RHEA:15613]
